Pathway: One carbon pool by folate - Lacunimicrobium album
KEGG pathway lalu00670
Organism: Lacunimicrobium album (Prokaryotes > Bacteria > Planctomycetota > Lacunimicrobium)
Genes are placed on KEGG's reference pathway by orthology. The organism may not use every step.
Only part of this genome's gene assignments is listed here.
Class: Metabolism > Metabolism of cofactors and vitamins

Reactions:
* Tetrahydrofolate <=> 5,10-Methylenetetrahydrofolate. [Protein]-S8-aminomethyldihydrolipoyllysine + Tetrahydrofolate <=> Dihydrolipoylprotein + 5,10-Methylenetetrahydrofolate + Ammonia (R04125, EC 2.1.2.10). Catalysed by glycine cleavage system T protein (aminomethyltransferase): gcvT (SH248x_002445).
* 5,10-Methenyltetrahydrofolate => Folinic acid. Folinic acid <=> 5,10-Methenyltetrahydrofolate + H2O (R02300, EC 2.1.2.10). Catalysed by glycine cleavage system T protein (aminomethyltransferase): gcvT.
